Isomerases: intramolecular transferases (EC 5.4) in the metabolic network misc_iNJ661m of Mycobacterium tuberculosis (strain ATCC 25618 / H37Rv)

- isochorismate synthase (ICHORSi): chorismate => isochorismate [cytoplasm]. Genes: entC. EC 5.4.4.2
- Phosphoglycerate mutase (PGM): (2R)-2-phosphoglycerate <=> (2R)-3-phosphoglycerate [cytoplasm]. Genes: gpm1. EC 5.4.2.11
- Phosphoribosylaminoimidazole carboxylase (AIRCr): 5-amino-1-(5-phospho-beta-D-ribosyl)imidazole + CO2 <=> H(+) + 5-amino-1-(5-phospho-D-ribosyl)imidazole-4-carboxylate [cytoplasm]. Genes: (pmmA and purK) or (purE and purK). EC 5.4.99.18
- Maltose trehalose isomerase (MTI): D-maltose <=> alpha,alpha-trehalose [cytoplasm]. Genes: treS. EC 5.4.99.16
- UDPgalactopyranose mutase (UDPGALM): UDP-alpha-D-galactose => UDP-alpha-D-galactofuranose [cytoplasm]. Genes: glf. EC 5.4.99.9
- Precorrin-8X methylmutase (CPC8MM): Co-precorrin-8X <=> Cobyrinate [cytoplasm]. Genes: cobH. EC 5.4.99.60
- Precorrin-8X methylmutase (PC8XM): Precorrin 8 => Hydrogenobyrinate [cytoplasm]. Genes: cobH. EC 5.4.99.61
- Chorismate mutase (CHORM): chorismate => prephenate [cytoplasm]. Genes: Rv1885c. EC 5.4.99.5
- Phosphoglucomutase (PGMT): D-glucose 6-phosphate <=> D-glucopyranose 1-phosphate [cytoplasm]. Genes: pgmA. EC 5.4.2.2
- Phosphoacetylglucosamine mutase (ACGAMPM): N-acetyl-alpha-D-glucosamine 1-phosphate <=> N-acetyl-beta-D-glucosamine 6-phosphate [cytoplasm]. Genes: mrsA. EC 5.4.2.3
- Phosphomannomutase (PMANM): alpha-D-mannose 1-phosphate <=> alpha-D-mannose 6-phosphate [cytoplasm]. Genes: mrsA or pmmB or pmmA. EC 5.4.2.8, 5.4.2.2
- Phosphoglucosamine mutase (PGAMT): alpha-D-glucosamine 6-phosphate <=> alpha-D-glucosamine 1-phosphate [cytoplasm]. EC 5.4.2.10
- Phosphoribosylaminoimidazole carboxylase (mutase rxn) (AIRC3): H(+) + 5-carboxyamino-1-(5-phospho-D-ribosyl)imidazole <=> 5-amino-1-(5-phospho-D-ribosyl)imidazole-4-carboxylate [cytoplasm]. EC 5.4.99.18
- glutamate-1-semialdehyde 2,1-aminomutase (G1SATi): (S)-4-amino-5-oxopentanoate => 5-aminolevulinate [cytoplasm]. Genes: hemL. EC 5.4.3.8
